External stimuli response > symbiont > lipid biosynthesis > palmitoyl-ACP thioesterase (FatM)
Solanum tuberosum, MapMan bin assignment (PLAZA 5.0)

Identifier: 26.10.3.1
Parent bin: External stimuli response > symbiont > lipid biosynthesis

Genes assigned to this bin (1):
- PGSC0003DMG400037693
